Abscisic acid homeostasis

Organism: Oryza glumaepatula
Source: Plant Reactome R-OGU-9608520; GO: abscisic acid homeostasis (GO:1902265)

Inferred computationally, by protein orthology, from the curated rice pathway; names of forms and residue numbers follow that pathway's proteins.

Part of: Hormone signaling, transport, and metabolism
Child pathways:
- Abscisic acid biosynthesis

Members (sub-pathways included) (6): OGLUM03G28140, OGLUM03G36630, OGLUM03G38200, OGLUM07G02820, OGLUM07G09240, OGLUM12G20640